TRPA1: predicted functional interactions
Reactome functional interaction network. Organism: Homo sapiens.

TRPA1 has a predicted functional interaction (classifier score) with TRPV2 (0.89).